Clusters of the STRING functional association network
Organism: Palaeococcus pacificus DY20341

Mostly uncharacterized, incl. E1-E2 ATPase, and SagB-type dehydrogenase domain: PAP_RS08595, PAP_RS08600, PAP_RS08605, PAP_RS08610, PAP_RS08615, PAP_RS08620, PAP_RS08625, PAP_RS08630, PAP_RS08635, PAP_RS08640, PAP_RS08645, PAP_RS08650, PAP_RS08655, PAP_RS08660, PAP_RS08665, PAP_RS08670, PAP_RS08675
Mixed, incl. Phosphoprotein phosphatase activity, and Protein kinase domain: PAP_RS08600, PAP_RS08605, PAP_RS08610, PAP_RS08615, PAP_RS08620, PAP_RS08625, PAP_RS08630, PAP_RS08635
Mixed, incl. SagB-type dehydrogenase domain, and Heavy-metal-associated, conserved site: PAP_RS08645, PAP_RS08650, PAP_RS08655, PAP_RS08660, PAP_RS08665
Mixed, incl. Putative O-antigen polymerase, and Xenobiotic transport: cdr, PAP_RS01285, PAP_RS01290, PAP_RS01295, PAP_RS01300, PAP_RS01305, PAP_RS01315, PAP_RS01320, PAP_RS01325, PAP_RS01330, PAP_01335, PAP_RS01340, PAP_RS01345, PAP_RS01350, PAP_RS02455, PAP_RS02460, PAP_RS02465, PAP_RS02470, PAP_RS02475, PAP_RS02480
Mixed, incl. Putative O-antigen polymerase, and Xenobiotic transport: cdr, PAP_RS01285, PAP_RS01290, PAP_RS01295, PAP_RS01300, PAP_RS01305, PAP_RS01315, PAP_RS01320, PAP_RS01325, PAP_RS01330, PAP_01335, PAP_RS01340, PAP_RS01345, PAP_RS01350
Putative O-antigen polymerase, and Mannosylation: PAP_RS01315, PAP_RS01320, PAP_RS01325, PAP_RS01330, PAP_01335
Mixed, incl. Band 7 domain, and Subtilase family: cdr, PAP_RS01285, PAP_RS01290, PAP_RS01295, PAP_RS01300
Mixed, incl. Membrane protein of 12 TMs, and Polymerase/histidinol phosphatase-like: PAP_RS02455, PAP_RS02460, PAP_RS02465, PAP_RS02470, PAP_RS02475, PAP_RS02480
Mixed, incl. Glycosyltransferase subfamily 4-like, N-terminal domain, and Cellular transition metal ion homeostasis: cca, thpR, PAP_RS09550, PAP_RS09555, PAP_RS09560, PAP_RS09565, PAP_RS09570, PAP_RS09575, PAP_RS09580, PAP_RS09585, PAP_RS09590, PAP_RS09595, PAP_RS09600, PAP_RS09605, PAP_RS09610, PAP_RS10145, PAP_RS09620, PAP_RS09625, PAP_RS09630, PAP_RS09635, PAP_RS09640, PAP_RS09645
Mixed, incl. Glycosyltransferase subfamily 4-like, N-terminal domain, and ATPase, AAA-3: PAP_RS09585, PAP_RS09590, PAP_RS09595, PAP_RS09600, PAP_RS09605, PAP_RS09610, PAP_RS10145, PAP_RS09620, PAP_RS09625, PAP_RS09630, PAP_RS09635, PAP_RS09640, PAP_RS09645
Mixed, incl. ATPase, AAA-3, and Domain of unknown function DUF58: PAP_RS09595, PAP_RS09600, PAP_RS09605, PAP_RS09610, PAP_RS10145
Glycosyltransferase subfamily 4-like, N-terminal domain, and Type I phosphodiesterase / nucleotide pyrophosphatase: PAP_RS09620, PAP_RS09625, PAP_RS09630, PAP_RS09635, PAP_RS09640, PAP_RS09645
Mixed, incl. RNA ligase activity, and RNA 3-end processing: cca, thpR, PAP_RS09550, PAP_RS09555, PAP_RS09560
Mixed, incl. Methyltransferase domain 25, and SHOCT domain: PAP_RS01050, PAP_RS01055, PAP_RS01060, PAP_RS06425, PAP_RS06430, PAP_RS07190, PAP_RS07195, PAP_RS07200, PAP_RS10270, PAP_RS07205, PAP_RS07210, PAP_RS07215, PAP_RS07220, PAP_RS07225, PAP_RS07230, PAP_RS07235, thrC
Mixed, incl. Methyltransferase domain 25, and Threonine biosynthesis: PAP_RS07190, PAP_RS07195, PAP_RS07200, PAP_RS10270, PAP_RS07205, PAP_RS07210, PAP_RS07215, PAP_RS07220, PAP_RS07225, PAP_RS07230, PAP_RS07235, thrC
Mixed, incl. Nodulation protein S (NodS), and Methyltransferase domain: PAP_RS10270, PAP_RS07205, PAP_RS07210, PAP_RS07215, PAP_RS07220, PAP_RS07225
Mixed, incl. poly(A) binding, and RNA splicing, via endonucleolytic cleavage and ligation: rps27ae, spt4, nusG, dnaG, endA
Mixed, incl. SHOCT domain, and Tellurite resistance protein TehB: PAP_RS01050, PAP_RS01055, PAP_RS01060, PAP_RS06425, PAP_RS06430
Mixed, incl. Protein lipoylation, and Sporulation: PAP_RS06930, lplB, lipS1, lplA, PAP_RS09000, PAP_RS09005
Mixed, incl. Lysine biosynthetic process via aminoadipic acid, and Transmembrane: PAP_RS01375, PAP_RS01380, PAP_RS01625, PAP_RS01630, PAP_RS01635, PAP_RS01645, PAP_RS02420, nikR, PAP_RS02435, PAP_RS02440, PAP_RS02445, PAP_RS02450, PAP_RS02715, PAP_RS02735, PAP_RS02740, PAP_RS03615, PAP_RS03620, PAP_RS03625, PAP_RS03630, PAP_RS03635, PAP_RS04045, PAP_RS04050, PAP_RS04135, PAP_RS04145, PAP_RS04150, PAP_RS04225, PAP_RS04230, PAP_RS04980, PAP_RS04985, PAP_RS04990, snatA, PAP_RS05560, PAP_RS06850, PAP_RS06855, PAP_RS06860, PAP_RS07175, PAP_RS07180, PAP_RS07185, PAP_RS08070, PAP_RS08865, PAP_RS08870, PAP_RS08880, PAP_RS08890, PAP_RS09485, PAP_RS09490, PAP_09685, PAP_RS09495, PAP_RS09505, PAP_RS09510, PAP_RS09515, PAP_RS09845, PAP_RS09850
Mostly uncharacterized, incl. Lysine biosynthetic process via aminoadipic acid, and Acyltransferase activity, transferring groups other than amino-acyl groups: PAP_RS01375, PAP_RS01380, PAP_RS01625, PAP_RS01630, PAP_RS01635, PAP_RS01645, PAP_RS02420, nikR, PAP_RS02435, PAP_RS02440, PAP_RS02445, PAP_RS02450, PAP_RS02715, PAP_RS02735, PAP_RS02740, PAP_RS03615, PAP_RS03620, PAP_RS03625, PAP_RS03630, PAP_RS03635, PAP_RS04045, PAP_RS04050, PAP_RS04135, PAP_RS04145, PAP_RS04150, PAP_RS04225, PAP_RS04230, PAP_RS04980, PAP_RS04985, PAP_RS04990, snatA, PAP_RS05560, PAP_RS06850, PAP_RS06855, PAP_RS06860, PAP_RS07175, PAP_RS07180, PAP_RS07185, PAP_RS08070, PAP_RS08865, PAP_RS08870, PAP_RS08880, PAP_RS08890, PAP_RS09845, PAP_RS09850
Mostly uncharacterized, incl. Lysine biosynthetic process via aminoadipic acid, and Oligopeptide transport: PAP_RS01375, PAP_RS01380, PAP_RS01625, PAP_RS01630, PAP_RS01635, PAP_RS01645, PAP_RS02715, PAP_RS02735, PAP_RS02740, PAP_RS03615, PAP_RS03620, PAP_RS03625, PAP_RS03630, PAP_RS03635, PAP_RS04045, PAP_RS04050, PAP_RS04135, PAP_RS04145, PAP_RS04150, PAP_RS04225, PAP_RS04230, PAP_RS04980, PAP_RS04985, PAP_RS04990, snatA, PAP_RS05560, PAP_RS06850, PAP_RS06855, PAP_RS06860, PAP_RS08070, PAP_RS08865, PAP_RS08870, PAP_RS08880, PAP_RS08890, PAP_RS09845, PAP_RS09850
Mostly uncharacterized, incl. Regulation of secretion, and Glycosyltransferase RgtA/B/C/D-like: PAP_RS01375, PAP_RS01380, PAP_RS01625, PAP_RS01630, PAP_RS01635, PAP_RS01645, PAP_RS03615, PAP_RS03620, PAP_RS03625, PAP_RS03630, PAP_RS03635, PAP_RS04225, PAP_RS04230, snatA, PAP_RS05560, PAP_RS06850, PAP_RS06855, PAP_RS06860, PAP_RS08865, PAP_RS08870, PAP_RS08880, PAP_RS08890
Mostly uncharacterized, incl. Regulation of secretion, and NAD kinase: PAP_RS01375, PAP_RS01380, PAP_RS01625, PAP_RS01630, PAP_RS01635, PAP_RS01645, PAP_RS04225, PAP_RS04230, snatA, PAP_RS05560, PAP_RS06850, PAP_RS06855, PAP_RS06860, PAP_RS08865, PAP_RS08870, PAP_RS08880, PAP_RS08890
Mixed, incl. Regulation of secretion, and NAD kinase: PAP_RS01375, PAP_RS01380, PAP_RS04225, PAP_RS04230, snatA, PAP_RS05560
Mixed, incl. Lysine biosynthetic process via aminoadipic acid, and Calcineurin-like phosphoesterase domain, lpxH-type: PAP_RS01625, PAP_RS01630, PAP_RS01635, PAP_RS01645, PAP_RS06850, PAP_RS06855, PAP_RS06860
Glycosyltransferase RgtA/B/C/D-like, and Armadillo-type fold: PAP_RS03615, PAP_RS03620, PAP_RS03625, PAP_RS03630, PAP_RS03635
Mixed, incl. Oligopeptide transport, and Arginine biosynthetic process via ornithine: PAP_RS02715, PAP_RS02735, PAP_RS02740, PAP_RS04045, PAP_RS04050, PAP_RS04135, PAP_RS04145, PAP_RS04150, PAP_RS04980, PAP_RS04985, PAP_RS04990, PAP_RS08070, PAP_RS09845, PAP_RS09850
Mixed, incl. Arginine biosynthetic process via ornithine, and Oligopeptide transport: PAP_RS04135, PAP_RS04145, PAP_RS04150, PAP_RS04980, PAP_RS04985, PAP_RS04990
Transcription, DNA-templated: PAP_RS00795, rpoD, rpoN, rpoK, rpoP, rpoH, PAP_RS02675, PAP_RS02680, rpoA2, tfb, PAP_RS03245, tbp, PAP_RS05455, PAP_RS07070, rpoL, tfe
RNA polymerase: PAP_RS00795, rpoD, rpoN, rpoK, rpoP, rpoH, PAP_RS02675, PAP_RS02680, rpoA2, PAP_RS03245, rpoL
Mixed, incl. Oligopeptide transport, and EamA-like transporter family: PAP_RS02715, PAP_RS02735, PAP_RS02740, PAP_RS04045, PAP_RS04050
RNA polymerase: PAP_RS00795, rpoD, rpoH, PAP_RS02680, rpoA2, rpoL
PmbA/TldA metallopeptidase domain 1, and Cupin: nikR, PAP_RS02435, PAP_RS02440, PAP_RS02445, PAP_RS02450
Mixed, incl. Symport, and Regulation of cell death: PAP_RS09485, PAP_RS09490, PAP_09685, PAP_RS09495, PAP_RS09505, PAP_RS09510, PAP_RS09515
Mixed, incl. EKC/KEOPS complex, and AAA domain: PAP_RS02810, PAP_RS05840, PAP_RS05850, PAP_RS05855, PAP_RS05860, PAP_RS05865, cgi121, PAP_RS05875, ftsZ-2, PAP_RS05885, PAP_RS05890, kae1, PAP_RS09775
Mixed, incl. Manganese ion transport, and DegT/DnrJ/EryC1/StrS aminotransferase family: PAP_RS05840, PAP_RS05850, PAP_RS05855, PAP_RS05860, PAP_RS05865
Mostly uncharacterized, incl. OsmC/Ohr family, and Protein MJ0683-like: PAP_RS03235, PAP_RS10325, PAP_RS03255, PAP_RS05360, PAP_RS05375, PAP_RS05380, PAP_RS05385, PAP_RS05390, PAP_RS05540, taw22, PAP_RS10120, PAP_RS07350, PAP_RS07355
Mixed, incl. tRNA (guanine) methyltransferase activity, and Peptidase M42: PAP_RS05360, PAP_RS05375, PAP_RS05380, PAP_RS05385, PAP_RS05390
Mixed, incl. OsmC/Ohr family, and Protein MJ0683-like: PAP_RS05540, taw22, PAP_RS10120, PAP_RS07350, PAP_RS07355
